Organism: Paenibacillus algicola. Proteins placed by automatic annotation (unreviewed entries).

Sub-pathway: dUMP from dCTP (dUTP route)
Step 2 of 2: dUTP diphosphatase (EC 3.6.1.23). Genes: dut (E6C60_2454, A0A4P8XKE2)
  dUTP + H2O = dUMP + diphosphate + H(+) [RHEA:10248]

Pathway: dUMP biosynthesis (pyrimidine metabolism) in Paenibacillus algicola.
